EMBL GEMs Moorella thermoacetica ATCC 39073: Murein Biosynthesis
Organism: Moorella thermoacetica ATCC 39073
13 reactions and 6 genes.
The model file names no subsystems; reactions are grouped by the subsystem or pathway that their identifiers have in BiGG, VMH, KEGG or MetaCyc, so a group may be only a fragment of its pathway.

1. N-Acetylneuraminate pyruvate-lyase (ACNPLYS), EC 2.5.1.56
   N-Acetyl-D-mannosamine + H2O + Phosphoenolpyruvate → N-Acetylneuraminate + Phosphate  (cytosol)
   Genes: YP_429617.1

2. Murein D,D-carboxypeptidase (murein5p3p) (periplasm) (MDDCP5pp), EC 3.4.16.4
   H2O + Two linked disacharide pentapeptide and tripeptide murein units (uncrosslinked, middle of chain) → D-Alanine + Two linked disacharide tetrapeptide and tripeptide murein units (uncrosslinked, middle of chain)  (periplasm)
   Genes: YP_430213.1

3. Murein L,D-carboxypeptidase (murein4p3p) (periplasm) (MLDCP2Bpp), EC 3.4.17.13
   H2O + Two linked disacharide tetrapeptide and tripeptide murein units (uncrosslinked, middle of chain) → D-Alanine + Two linked disacharide tripeptide murein units (uncrosslinked, middle of chain)  (periplasm)

4. Murein polymerizing transglycosylase (MPTG)
   2 Undecaprenyl-diphospho-N-acetylmuramoyl-(N-acetylglucosamine)-L-ala-D-glu-meso-2,6-diaminopimeloyl-D-ala-D-ala [cytosol] → 2 H+ [cytosol] + 2 Undecaprenyl diphosphate [cytosol] + Two linked disacharide pentapeptide murein units (uncrosslinked, middle of chain) [periplasm]
   Genes: YP_429697.1 or YP_430555.1

5. Murein crosslinking transpeptidase 1A:(A2pm->D-ala) (periplasm) (MCTP1App)
   Two linked disacharide pentapeptide murein units (uncrosslinked, middle of chain) → D-Alanine + Two disacharide linked murein units, pentapeptide crosslinked tetrapeptide (A2pm->D-ala) (middle of chain)  (periplasm)
   Genes: YP_429413.1 or YP_429771.1

6. Murein D,D-carboxypeptidase (murein5px4p) (periplasm) (MDDCP1pp), EC 3.4.16.4
   H2O + Two disacharide linked murein units, pentapeptide crosslinked tetrapeptide (A2pm->D-ala) (middle of chain) → D-Alanine + Two disacharide linked murein units, tetrapeptide corsslinked tetrapeptide (A2pm->D-ala) (middle of chain)  (periplasm)
   Genes: YP_430213.1

7. Murein crosslinking transpeptidase 1B:(A2pm->A2pm) (periplasm) (MCTP1Bpp)
   Two linked disacharide pentapeptide murein units (uncrosslinked, middle of chain) → D-Alanyl-D-alanine + Two disacharide linked murein units, pentapeptide corsslinked tripeptide (A2pm->A2pm) (middle of chain)  (periplasm)
   Genes: YP_429413.1

8. Murein D,D-carboxypeptidase (murein5p5p) (periplasm) (MDDCP3pp), EC 3.4.16.4
   H2O + Two linked disacharide pentapeptide murein units (uncrosslinked, middle of chain) → D-Alanine + Two linked disacharide pentapeptide and tetrapeptide murein units (uncrosslinked, middle of chain)  (periplasm)
   Genes: YP_430213.1

9. Murein D,D-carboxypeptidase (murein5p4p) (periplasm) (MDDCP4pp), EC 3.4.16.4
   H2O + Two linked disacharide pentapeptide and tetrapeptide murein units (uncrosslinked, middle of chain) → D-Alanine + Two linked disacharide tetrapeptide murein units (uncrosslinked, middle of chain)  (periplasm)
   Genes: YP_430213.1

10. Murein L,D-carboxypeptidase (murein4p4p) (periplasm) (MLDCP1Bpp), EC 3.4.17.13
   H2O + Two linked disacharide tetrapeptide murein units (uncrosslinked, middle of chain) → D-Alanine + Two linked disacharide tetrapeptide and tripeptide murein units (uncrosslinked, middle of chain)  (periplasm)

11. Murein polymerizing transglycosylase 2 (three linked units) (MPTG2)
   Undecaprenyl-diphospho-N-acetylmuramoyl-(N-acetylglucosamine)-L-ala-D-glu-meso-2,6-diaminopimeloyl-D-ala-D-ala [cytosol] + Two linked disacharide pentapeptide murein units (uncrosslinked, middle of chain) [periplasm] → H+ [cytosol] + Undecaprenyl diphosphate [cytosol] + Three linked disacharide pentapeptide murein units (uncrosslinked, middle of chain) [periplasm]

12. Murein crosslinking transpeptidase 1A:(A2pm->D-ala) (periplasm) (MCTP2App)
   Three linked disacharide pentapeptide murein units (uncrosslinked, middle of chain) → 2 D-Alanine + Three disacharide linked murein units (pentapeptide crosslinked tetrapeptide (A2pm->D-ala) tetrapeptide corsslinked tetrapeptide (A2pm->D-ala)) (middle of chain)  (periplasm)
   Genes: YP_429413.1 or YP_429771.1

13. Murein D,D-carboxypeptidase (murein5px4px4p) (periplasm) (MDDCP2pp), EC 3.4.16.4
   H2O + Three disacharide linked murein units (pentapeptide crosslinked tetrapeptide (A2pm->D-ala) tetrapeptide corsslinked tetrapeptide (A2pm->D-ala)) (middle of chain) → D-Alanine + Three disacharide linked murein units (tetrapeptide crosslinked tetrapeptide (A2pm->D-ala) & tetrapeptide corsslinked tetrapeptide (A2pm->D-ala)) (middle of chain)  (periplasm)
   Genes: YP_430213.1

Genes: YP_429617.1, YP_429413.1, YP_429771.1, YP_430213.1, YP_429697.1, YP_430555.1